One subsystem of EMBL GEMs Spiribacter salinus M19 40, a genome-scale metabolic model of Spiribacter salinus M19 40: 12 reactions and 5 genes.
The model file names no subsystems; reactions are grouped by the subsystem or pathway that their identifiers have in BiGG, VMH, KEGG or MetaCyc, so a group may be only a fragment of its pathway.

reaction | equation | compartment | EC | gene rule | PMID
Murein D,D-carboxypeptidase (murein5p3p) (periplasm) | H2O + Two linked disacharide pentapeptide and tripeptide murein units (uncrosslinked, middle of chain) → D-Alanine + Two linked disacharide tetrapeptide and tripeptide murein units (uncrosslinked, middle of chain) | periplasm | 3.4.16.4 | WP_016353833.1 | -
Murein L,D-carboxypeptidase (murein4p3p) (periplasm) | H2O + Two linked disacharide tetrapeptide and tripeptide murein units (uncrosslinked, middle of chain) → D-Alanine + Two linked disacharide tripeptide murein units (uncrosslinked, middle of chain) | periplasm | 3.4.17.13 | - | -
Murein polymerizing transglycosylase | 2 Undecaprenyl-diphospho-N-acetylmuramoyl-(N-acetylglucosamine)-L-ala-D-glu-meso-2,6-diaminopimeloyl-D-ala-D-ala [cytosol] → 2 H+ [cytosol] + 2 Undecaprenyl diphosphate [cytosol] + Two linked disacharide pentapeptide murein units (uncrosslinked, middle of chain) [periplasm] | several | - | WP_016352686.1 or (WP_016352686.1 and WP_016353744.1) | -
Murein crosslinking transpeptidase 1A:(A2pm->D-ala) (periplasm) | Two linked disacharide pentapeptide murein units (uncrosslinked, middle of chain) → D-Alanine + Two disacharide linked murein units, pentapeptide crosslinked tetrapeptide (A2pm->D-ala) (middle of chain) | periplasm | - | WP_016352686.1 or WP_016353773.1 or WP_016353829.1 | -
Murein D,D-carboxypeptidase (murein5px4p) (periplasm) | H2O + Two disacharide linked murein units, pentapeptide crosslinked tetrapeptide (A2pm->D-ala) (middle of chain) → D-Alanine + Two disacharide linked murein units, tetrapeptide corsslinked tetrapeptide (A2pm->D-ala) (middle of chain) | periplasm | 3.4.16.4 | WP_016353833.1 | -
Murein crosslinking transpeptidase 1B:(A2pm->A2pm) (periplasm) | Two linked disacharide pentapeptide murein units (uncrosslinked, middle of chain) → D-Alanyl-D-alanine + Two disacharide linked murein units, pentapeptide corsslinked tripeptide (A2pm->A2pm) (middle of chain) | periplasm | - | WP_016352686.1 | -
Murein D,D-carboxypeptidase (murein5p5p) (periplasm) | H2O + Two linked disacharide pentapeptide murein units (uncrosslinked, middle of chain) → D-Alanine + Two linked disacharide pentapeptide and tetrapeptide murein units (uncrosslinked, middle of chain) | periplasm | 3.4.16.4 | WP_016353833.1 | -
Murein D,D-carboxypeptidase (murein5p4p) (periplasm) | H2O + Two linked disacharide pentapeptide and tetrapeptide murein units (uncrosslinked, middle of chain) → D-Alanine + Two linked disacharide tetrapeptide murein units (uncrosslinked, middle of chain) | periplasm | 3.4.16.4 | WP_016353833.1 | -
Murein L,D-carboxypeptidase (murein4p4p) (periplasm) | H2O + Two linked disacharide tetrapeptide murein units (uncrosslinked, middle of chain) → D-Alanine + Two linked disacharide tetrapeptide and tripeptide murein units (uncrosslinked, middle of chain) | periplasm | 3.4.17.13 | - | -
Murein polymerizing transglycosylase 2 (three linked units) | Undecaprenyl-diphospho-N-acetylmuramoyl-(N-acetylglucosamine)-L-ala-D-glu-meso-2,6-diaminopimeloyl-D-ala-D-ala [cytosol] + Two linked disacharide pentapeptide murein units (uncrosslinked, middle of chain) [periplasm] → H+ [cytosol] + Undecaprenyl diphosphate [cytosol] + Three linked disacharide pentapeptide murein units (uncrosslinked, middle of chain) [periplasm] | several | - | WP_016352686.1 or (WP_016352686.1 and WP_016353744.1) | -
Murein crosslinking transpeptidase 1A:(A2pm->D-ala) (periplasm) | Three linked disacharide pentapeptide murein units (uncrosslinked, middle of chain) → 2 D-Alanine + Three disacharide linked murein units (pentapeptide crosslinked tetrapeptide (A2pm->D-ala) tetrapeptide corsslinked tetrapeptide (A2pm->D-ala)) (middle of chain) | periplasm | - | WP_016352686.1 or WP_016353773.1 or WP_016353829.1 | -
Murein D,D-carboxypeptidase (murein5px4px4p) (periplasm) | H2O + Three disacharide linked murein units (pentapeptide crosslinked tetrapeptide (A2pm->D-ala) tetrapeptide corsslinked tetrapeptide (A2pm->D-ala)) (middle of chain) → D-Alanine + Three disacharide linked murein units (tetrapeptide crosslinked tetrapeptide (A2pm->D-ala) & tetrapeptide corsslinked tetrapeptide (A2pm->D-ala)) (middle of chain) | periplasm | 3.4.16.4 | WP_016353833.1 | -

Subsystem: Murein Biosynthesis